EMBL GEMs Alloactinosynnema album CPCC 201030: Galactose metabolism
Organism: Alloactinosynnema album CPCC 201030
3 reactions and 2 genes.
The model file names no subsystems; reactions are grouped by the subsystem or pathway that their identifiers have in BiGG, VMH, KEGG or MetaCyc, so a group may be only a fragment of its pathway.

reaction | equation | compartment | EC | gene rule | PMID
Galactose 1 phosphate uridylyltransferase | Alpha-D-Galactose 1-phosphate + H+ + UTP ⇌ Diphosphate + UDPgalactose | cytosol | 2.7.7.64 | WP_091378877.1 | -
Beta-glucuronidase (tryptophanyl) | H2O + Tryptophanyl-beta-D-glucuronide → D-Glucuronate + H+ + L-Tryptophan | cytosol | - | WP_091377919.1 | -
Glucuronosyltransferase (tryptophanyl) | L-Tryptophan + UDP-D-glucuronate ⇌ UDP + Tryptophanyl-beta-D-glucuronide | cytosol | - | - | -